Organism: Fonsecaea pedrosoi CBS 271.37. Proteins placed by automatic annotation (unreviewed entries).

Sub-pathway: (4-hydroxyphenyl)pyruvate from prephenate (NADP(+) route)
Step 1 of 1: prephenate dehydrogenase (NADP(+)) (EC 1.3.1.13). Genes: Z517_00567 (A0A0D2FEV4)
  prephenate + NADP(+) = 3-(4-hydroxyphenyl)pyruvate + CO2 + NADPH [RHEA:21640]

Pathway: L-tyrosine biosynthesis (amino-acid biosynthesis) in Fonsecaea pedrosoi CBS 271.37.
